CNTN3
Organism: Callithrix jacchus

Receptors in cell-cell communication lists:
APP: listed by ConnectomeDB2025; inferred from the human pair; PMID 31318883
PTPRG: listed by ConnectomeDB2025; inferred from the human pair; PMID 20133774